Glycine, serine, alanine, and threonine metabolism in Asanoa ishikariensis DSM 44718
Subsystem of EMBL GEMs Asanoa ishikariensis DSM 44718, a genome-scale metabolic model of Asanoa ishikariensis DSM 44718. It holds 3 reactions and 5 genes.
The model file names no subsystems; reactions are grouped by the subsystem or pathway that their identifiers have in BiGG, VMH, KEGG or MetaCyc, so a group may be only a fragment of its pathway.

reaction | equation | compartment | EC | gene rule | PMID
HSDx | L-Homoserine + NAD+ <-> L-Aspartate 4-semialdehyde + H+ + NADH | cytosol | 1.1.1.3 | WP_090793460.1 | -
L-allo-Threonine Aldolase | L-Allo-threonine -> Acetaldehyde + Glycine | cytosol | 4.1.2.5 | WP_090790442.1 or WP_090793303.1 or WP_090802822.1 | -
Threonine aldolase | L-Threonine -> Acetaldehyde + Glycine | cytosol | 4.1.2.5 | WP_090790442.1 or WP_090793303.1 or WP_090793949.1 | -

Genes: WP_090793460.1, WP_090790442.1, WP_090793303.1, WP_090802822.1, WP_090793949.1